Mureine biosynthesis in Acidipropionibacterium acidipropionici ATCC 4875

Genome GCF_000310065.1 (Actinomycetota); 11 of 11 orthologous groups present.

- MurA, UDP-N-acetylglucosamine enolpyruvyl transferase (COG0766; EC 2.5.1.7): PACID_RS08305 (WP_015070404.1, 508 aa)
  phosphoenolpyruvate + UDP-N-acetyl-alpha-D-glucosamine = UDP-N-acetyl-3-O-(1-carboxyvinyl)-alpha-D-glucosamine + phosphate
- MurB, UDP-N-acetylmuramate dehydrogenase (COG0812; 1.3.1.98): PACID_RS12740 (WP_232235882.1, 349 aa)
  UDP-N-acetyl-alpha-D-muramate + NADP(+) = UDP-N-acetyl-3-O-(1-carboxyvinyl)-alpha-D-glucosamine + NADPH + H(+)
- MurC, UDP-N-acetylmuramate-alanine ligase (COG0773; EC 6.3.2.8): PACID_RS06330 (WP_015070015.1, 484 aa)
  UDP-N-acetyl-alpha-D-muramate + L-alanine + ATP = UDP-N-acetyl-alpha-D-muramoyl-L-alanine + ADP + phosphate + H(+)
- MurD, UDP-N-acetylmuramoylalanine-D-glutamate ligase (COG0771; EC 6.3.2.9): PACID_RS06315 (WP_015070012.1, 495 aa)
  UDP-N-acetyl-alpha-D-muramoyl-L-alanine + D-glutamate + ATP = UDP-N-acetyl-alpha-D-muramoyl-L-alanyl-D-glutamate + ADP + phosphate + H(+)
- MurE, UDP-N-acetylmuramyl tripeptide synthase (COG0769; EC 6.3.2.13): PACID_RS06300 (WP_148279621.1, 505 aa), PACID_RS11655 (WP_015071047.1, 434 aa)
  UDP-N-acetyl-alpha-D-muramoyl-L-alanyl-D-glutamate + meso-2,6-diaminopimelate + ATP = UDP-N-acetyl-alpha-D-muramoyl-L-alanyl-gamma-D-glutamyl-meso-2,6-diaminopimelate + ADP + phosphate + H(+)
- MurF, UDP-N-acetylmuramyl pentapeptide synthase (COG0770; EC 6.3.2.10): PACID_RS06305 (WP_015070010.1, 487 aa)
  UDP-N-acetyl-alpha-D-muramoyl-L-alanyl-gamma-D-glutamyl-L-lysine + D-alanyl-D-alanine + ATP = UDP-N-acetyl-alpha-D-muramoyl-L-alanyl-gamma-D-glutamyl-L-lysyl-D-alanyl-D-alanine + ADP + phosphate + H(+)
- Rfe, UDP-N-acetylmuramyl pentapeptide phosphotransferase/UDP-N-acetylglucosamine-1-phosphate transferase (COG0472; EC 2.7.8.13): PACID_RS06310 (WP_015070011.1, 354 aa), PACID_RS09635 (WP_015070663.1, 383 aa)
  UDP-N-acetyl-alpha-D-muramoyl-L-alanyl-gamma-D-glutamyl-L-lysyl-D-alanyl-D-alanine + di-trans,octa-cis-undecaprenyl phosphate = Mur2Ac(oyl-L-Ala-gamma-D-Glu-L-Lys-D-Ala-D-Ala)-di-trans,octa-cis-undecaprenyl diphosphate + UMP
- MurG, UDP-N-acetylglucosamine:LPS N-acetylglucosamine transferase (COG0707; EC 2.4.1.227): PACID_RS06325 (WP_015070014.1, 384 aa)
  Mur2Ac(oyl-L-Ala-gamma-D-Glu-L-Lys-D-Ala-D-Ala)-di-trans,octa-cis-undecaprenyl diphosphate + UDP-N-acetyl-alpha-D-glucosamine = beta-D-GlcNAc-(1->4)-Mur2Ac(oyl-L-Ala-gamma-D-Glu-L-Lys-D-Ala-D-Ala)-di-trans,octa-cis-undecaprenyl diphosphate + UDP + H(+)
- MurI, Glutamate racemase (COG0796; EC 5.1.1.3): PACID_RS11725 (WP_015071059.1, 286 aa)
  L-glutamate = D-glutamate
- DdlA, D-alanine-D-alanine ligase (COG1181; EC 6.3.2.4): PACID_RS10055 (WP_015070742.1, 387 aa), PACID_RS16635 (WP_081583451.1, 320 aa)
  2 D-alanine + ATP = D-alanyl-D-alanine + ADP + phosphate + H(+)
- Alr, Alanine racemase (COG0787; EC 5.1.1.1): PACID_RS15175 (WP_015071762.1, 408 aa), PACID_RS15850 (WP_015071902.1, 365 aa)
  L-alanine = D-alanine
